A KEGG organism pathway
Organism: Catellatospora sp. IY07-71 (Prokaryotes > Bacteria > Actinomycetota > Catellatospora)
Projected from a reference pathway through KEGG orthologs, so not all of it need apply to this organism.

Reactions:
- Homogentisate => 4-Maleylacetoacetate. Homogentisate + Oxygen <=> 4-Maleylacetoacetate (R02519, EC 1.13.11.5). Catalysed by homogentisate 1,2-dioxygenase: hmgA (CS0771_10090).
- 4-Fumarylacetoacetate => Fumarate + Acetoacetate. Acetoacetate + Fumarate <=> 4-Fumarylacetoacetate + H2O (R01364, EC 3.7.1.2). Catalysed by fumarylacetoacetase: CS0771_10070.
- Acrylonitrile => Acrylamide. Acrylamide <=> Acrylonitrile + H2O (R05379, EC 4.2.1.84). Catalysed by nitrile hydratase subunit alpha: CS0771_43950.
- Acrylamide => Acrylic acid. Acrylic acid + Ammonia <=> Acrylamide + H2O (R05551, EC 3.5.1.4). Catalysed by amidase: amiB2 (CS0771_05040), CS0771_30360.
- Phenylacetonitrile => 2-Phenylacetamide. Phenylacetonitrile + H2O <=> 2-Phenylacetamide (R07854, EC 4.2.1.84). Catalysed by nitrile hydratase subunit alpha: CS0771_43950.
- 2-Phenylacetamide => Phenylacetic acid. 2-Phenylacetamide + H2O <=> Phenylacetic acid + Ammonia (R02540, EC 3.5.1.4). Catalysed by amidase: amiB2, CS0771_30360.

This pathway is Styrene degradation - Catellatospora sp. IY07-71.
KEGG pathway cati00643
Class: Metabolism > Xenobiotics biodegradation and metabolism
